CTSK
Organism: Homo sapiens
Evidence: text mining, prediction, high-throughput screens or automatic expansion of pathway diagrams; not curated as such by hand
Identifier: P43235
Protein name: Cathepsin K

Text-mined or predicted regulation:
1. JDP2 (Jun dimerization protein 2) induces transcription of CTSK [ExTRI, GEREDB; PMID 12707301]
2. TP53 (Cellular tumor antigen p53) induces transcription of CTSK [GEREDB; PMID 17210673]
3. Transcription factors without a cited paper, each regulates transcription of CTSK: HNF4A [PAZAR, DoRothEA confidence D]